Starch and sucrose metabolism in Eggerthella lenta 14A
Subsystem of AGORA2 Eggerthella lenta 14A, a genome-scale metabolic model of Eggerthella lenta 14A, version 2.01. It holds 3 reactions and 4 genes.

reaction | equation | compartment | EC | gene rule | PMID
Sucrose:sucrose 1F-beta-D-fructosyltransferase | 2 Sucrose <-> 1F-beta-D-Fructosylsucrose + D-glucose | cytosol | - | Eggerthella_lenta_14A.CDS.3303_CDS or Eggerthella_lenta_14A.CDS.3303 | -
alpha,alpha-trehalose-phosphate synthase (UDP-forming) | D-Glucose 6-phosphate + UDPglucose -> H+ + alpha,alpha-Trehalose 6-phosphate + UDP | cytosol | 2.4.1.15 | Eggerthella_lenta_14A.CDS.848_CDS or Eggerthella_lenta_14A.CDS.848 | -
trehalose-phosphatase | H2O + alpha,alpha-Trehalose 6-phosphate -> phosphate + Trehalose | cytosol | 3.1.3.12 | Eggerthella_lenta_14A.CDS.848_CDS or Eggerthella_lenta_14A.CDS.848 | -